A KEGG organism pathway
Organism: Lactiplantibacillus plantarum JDM1 (Prokaryotes > Bacteria > Bacilli > Lactiplantibacillus)
The steps and any description are KEGG's general ones. This genome's genes are matched to them by orthology.

Reactions
  L-Aspartate => 4-Phospho-L-aspartate. ATP + L-Aspartate <=> ADP + 4-Phospho-L-aspartate (R00480, EC 2.7.2.4). Catalysed by aspartate kinase: thrA1 (JDM1_0812), thrA2 (JDM1_1931).
  Sulfate => Adenylyl sulfate. ATP + Sulfate <=> Diphosphate + Adenylyl sulfate (R00529, EC 2.7.7.4). Catalysed by sulfate adenylyltransferase: sat (JDM1_1156).
  Pyruvate + L-Aspartate 4-semialdehyde => (2S,4S)-4-Hydroxy-2,3,4,5-tetrahydrodipicolinate. L-Aspartate 4-semialdehyde + Pyruvate <=> (2S,4S)-4-Hydroxy-2,3,4,5-tetrahydrodipicolinate + H2O (R10147, EC 4.3.3.7). Catalysed by 4-hydroxy-tetrahydrodipicolinate synthase: dapA1 (JDM1_1779), dapA2 (JDM1_2153).
  (2S,4S)-4-Hydroxy-2,3,4,5-tetrahydrodipicolinate => 2,3,4,5-Tetrahydrodipicolinate. 2,3,4,5-Tetrahydrodipicolinate + NAD+ + H2O <=> (2S,4S)-4-Hydroxy-2,3,4,5-tetrahydrodipicolinate + NADH + H+ (R04198, EC 1.17.1.8). Catalysed by 4-hydroxy-tetrahydrodipicolinate reductase: dapB (JDM1_1576).
  (2S,4S)-4-Hydroxy-2,3,4,5-tetrahydrodipicolinate => 2,3,4,5-Tetrahydrodipicolinate. 2,3,4,5-Tetrahydrodipicolinate + NADP+ + H2O <=> (2S,4S)-4-Hydroxy-2,3,4,5-tetrahydrodipicolinate + NADPH + H+ (R04199, EC 1.17.1.8). Catalysed by 4-hydroxy-tetrahydrodipicolinate reductase: dapB.

Other genes on the map
  asd2 (JDM1_2067): aspartate-semialdehyde dehydrogenase [K00133; EC 1.2.1.11]

This pathway is Monobactam biosynthesis - Lactiplantibacillus plantarum JDM1.
KEGG pathway lpj00261
Class: Metabolism > Biosynthesis of other secondary metabolites
